# Quorum sensing - Pseudopedobacter saltans
KEGG pathway psn02024
Organism: Pseudopedobacter saltans (Prokaryotes > Bacteria > Bacteroidota > Pseudopedobacter)
Derived from the reference map by orthology, which does not show that the pathway is active here.
Class: Cellular Processes > Cellular community - prokaryotes

Quorum sensing (QS) is a regulatory system that allows bacteria to share information about cell density and adjust gene expression accordingly. All QS bacteria produce and release chemical signal molecules called autoinducers (AIs) that increase in concentration as a function of cell density. The most commonly studied AIs belong to one of the following three categories: acylated homoserine lactones, also referred to as AI-1, used by Gram-negative bacteria; peptide signals, used by Gram-positive bacteria; and AI-2, used by both Gram-negative and Gram-positive bacteria. QS can be divided into at least 4 steps: production of AIs by the bacterial cell; release of AIs, either actively or passively, into the surrounding environment; recognition of AIs by specific receptors; and leading to changes in gene regulation once they exceed a threshold concentration. The processes controlled by QS include virulence, competence, conjugation, antibiotic production, motility, sporulation, and biofilm formation.

Genes
  Pedsa_0848: integral membrane sensor hybrid histidine kinase [K10909; EC 2.7.13.3, 3.1.3.-]
  Pedsa_2857: Anthranilate synthase [K01657; EC 4.1.3.27]
  Pedsa_2855: anthranilate synthase, component II [K01658; EC 4.1.3.27]
  Pedsa_0831: Pectate lyase/Amb allergen [K01728; EC 4.2.2.2]
  Pedsa_1002: AMP-dependent synthetase and ligase [K01897; EC 6.2.1.3]
  Pedsa_2551: AMP-dependent synthetase and ligase [K01897; EC 6.2.1.3]
  Pedsa_2975: Mannan endo-1,4-beta-mannosidase [K01218; EC 3.2.1.78]
  Pedsa_0906: riboflavin biosynthesis protein RibD [K11752; EC 3.5.4.26, 1.1.1.193]
  Pedsa_0144: RND efflux system, outer membrane lipoprotein, NodT family [K18139]
  Pedsa_1069: membrane protein insertase, YidC/Oxa1 family [K03217]
  Pedsa_0037: peptidase S8 and S53 subtilisin kexin sedolisin [K14645; EC 3.4.21.-]
  Pedsa_2046: protein-export membrane protein SecD [K12257]
  Pedsa_2270: preprotein translocase, SecE subunit [K03073]
  Pedsa_3578: preprotein translocase, SecG subunit [K03075]
  Pedsa_2128: protein translocase subunit secY/sec61 alpha [K03076]
  Pedsa_2082: protein translocase subunit yajC [K03210]
  Pedsa_2670: protein translocase subunit secA [K03070; EC 7.4.2.8]
  Pedsa_0263: signal recognition particle-docking protein FtsY [K03110]
  Pedsa_3096: signal recognition particle subunit FFH/SRP54 (srp54) [K03106; EC 3.6.5.4]
  Pedsa_3462: phospholipase C, phosphocholine-specific [K01114; EC 3.1.4.3]

Compounds on the reference map, across all species
Oxygen; Orthophosphate; Sulfate; Succinate semialdehyde; 4-Aminobutanoate; L-Noradrenaline; L-Adrenaline; L-Fucose; N-Butyryl-L-homoserine lactone; N-(3-Oxooctanoyl)homoserine lactone; N-Heptanoylhomoserine lactone; N-(3-Hydroxy-7-cis-tetradecenoyl)homoserine lactone; 2-Heptyl-3-hydroxy-quinolone; AI-2; 3',5'-Cyclic diGMP; CAI-1; N-Acyl-L-homoserine lactone; cis-11-Methyl-2-dodecenoic acid; 2-Heptyl-4(1H)-quinolone; N-(4-Coumaroyl)-L-homoserine lactone; (4S)-4-Hydroxy-5-phosphooxypentane-2,3-dione; N-(3-Hydroxybutanoyl)-L-homoserine lactone; N-Hexanoyl-L-homoserine lactone; N-(3-Oxohexanoyl)-L-homoserine lactone; N-Octanoyl-L-homoserine lactone; N-3-Hydroxyoctanoyl-L-homoserine lactone; N-3-Oxo-dodecanoyl-L-homoserine lactone; cis-2-Dodecenoic acid; AIP-1; CSP; CSP; Blp; SHP2; SHP3; cCF10; iCF10; cAD1; iAD1; ComX pheromone; PhrA pentapeptide; PhrC pentapeptide; PhrE pentapeptide; PhrF pentapeptide; PhrG pentapeptide; PhrH pentapeptide; PhrK pentapeptide; NprX peptide; PapR peptide; AIP-2; AIP-3; AIP-4; AgrD peptide; AgrD1 peptide; GBAP; R-THMF

Related pathways
  Flagellar assembly
